MapMan bin: Cell division > cytokinesis > phragmoplast disassembly > Katanin ATP-dependent microtubule severing complex
Species: Solanum tuberosum
Database: MapMan bin assignment (Mercator4 v7, UniTato)
Identifier: 12.4.4.2
Parent bin: Cell division > cytokinesis > phragmoplast disassembly
Child terms with annotated genes: 12 > 4 > 4 > 2 > 1 (1); Cell division > cytokinesis > phragmoplast disassembly > Katanin ATP-dependent microtubule severing complex > regulatory component *(KTN80) (3)

12 > 4 > 4 > 2 > 1 (1):
Soltu.DM.06G023430

Cell division > cytokinesis > phragmoplast disassembly > Katanin ATP-dependent microtubule severing complex > regulatory component *(KTN80) (3):
- Soltu.DM.02G002320
- Soltu.DM.02G018180
- Soltu.DM.04G004630
